Cholesterol biosynthesis 1 (Bloch pathway) in Oncorhynchus tshawytscha
Subsystem of 74940 (GEMsforTrophicLevels), a genome-scale metabolic model of Oncorhynchus tshawytscha. It holds 27 reactions and 30 genes.

- 2 H+ + HMG-CoA + 2 NADPH => (R)-mevalonate + CoA + 2 NADP+ in the cytosol. HMR_1440 (EC 1.1.1.34), encoded by LOC112262535 or LOC112220299. PMID 10698924, 11108725, 12454262, 3745272, 3883347.
- (R)-mevalonate + ATP => (R)-5-phosphomevalonate + ADP + H+ in the cytosol. HMR_1445 (EC 2.7.1.36), encoded by LOC112263285 or LOC112249663. PMID 1377680, 14730012, 11108725, 11111075, 12121718, 17180682, 7904598.
- (R)-5-diphosphomevalonate + ADP <=> (R)-5-phosphomevalonate + ATP in the cytosol. HMR_1448 (EC 2.7.4.2), encoded by ENSOTSG00005021603 or pmvk. PMID 16519518, 14729858, 10191291, 11108725, 12121718, 17180682, 8663599.
- isopentenyl-pPP => dimethylallyl-PP in the cytosol. HMR_1454 (EC 5.3.3.2), encoded by idi1. PMID 8806705, 11108725, 12121718, 17180682.
- PPi + presqualene-PP <=> 2 farnesyl-PP in the cytosol. Farnesyl-Diphosphate:Farnesyl-Diphosphate Farnesyltransferase (EC 2.5.1.21), encoded by fdft1. PMID 10896663, 11108725, 1527001, 17180682, 7864626, 8509416.
- H+ + NADPH + presqualene-PP => NADP+ + PPi + squalene in the cytosol. Presqualene-Diphosphate Diphosphate-Lyase (Reducing, Squalene-Forming) (EC 2.5.1.21), encoded by fdft1. PMID 10896663, 10449533, 1527001, 7864626, 8509416.
- H+ + NADPH + O2 + squalene => H2O + NADP+ + squalene 2,3-oxide in the cytosol. HMR_1470 (EC 1.14.13.132), encoded by LOC112227598 or LOC112222797. PMID 10666321, 10484604, 11108725, 7946524, 8993542.
- squalene 2,3-oxide => lanosterol in the cytosol. HMR_1473 (EC 5.4.99.7), encoded by lss. PMID 8593458, 5918048, 10484604, 11108725, 7639730, 7946524, 8993542.
- H+ + lanosterol + NADPH + O2 => 4,4-dimethyl-14alpha-hydroxymethyl-5alpha-cholesta-8,24-dien-3beta-ol + H2O + NADP+ in the cytosol. Sterol 14Alpha-Demethylase (EC 1.14.13.70), encoded by cyp51a1 or LOC112229702.
- 4,4-dimethyl-14alpha-hydroxymethyl-5alpha-cholesta-8,24-dien-3beta-ol + H+ + NADPH + O2 => 4,4-dimethyl-14alpha-formyl-5alpha-cholesta-8,24-dien-3beta-ol + 2 H2O + NADP+ in the cytosol. Sterol 14Alpha-Demethylase (EC 1.14.13.70), encoded by cyp51a1 or LOC112229702.
- 4,4-dimethyl-14alpha-formyl-5alpha-cholesta-8,24-dien-3beta-ol + NADPH + O2 => 4,4-dimethyl-5alpha-cholesta-8,14,24-trien-3beta-ol + formate + H2O + NADP+ in the cytosol. Sterol 14Alpha-Demethylase (EC 1.14.13.70), encoded by cyp51a1 or LOC112229702. PMID 11111101.
- 4,4-dimethyl-5alpha-cholesta-8,14,24-trien-3beta-ol + H+ + NADPH => 14-demethyllanosterol + NADP+ in the cytosol. HMR_1484 (EC 1.3.1.70), encoded by lbr or LOC112228827 or LOC112217644. PMID 16784888, 11969204, 7946524.
- 14-demethyllanosterol + H+ + NADPH + O2 => 4alpha-hydroxymethyl-4beta-methyl-5alpha-cholesta-8,24-dien-3beta-ol + H2O + NADP+ in the cytosol. Methylsterol Monooxygenase (EC 1.14.13.72), encoded by faxdc2.
- 4alpha-hydroxymethyl-4beta-methyl-5alpha-cholesta-8,24-dien-3beta-ol + H+ + NADPH + O2 => 4alpha-formyl-4beta-methyl-5alpha-cholesta-8,24-dien-3beta-ol + 2 H2O + NADP+ in the cytosol. Methylsterol Monooxygenase (EC 1.14.13.72), encoded by faxdc2.
- 4alpha-formyl-4beta-methyl-5alpha-cholesta-8,24-dien-3beta-ol + H+ + NADPH + O2 => 4alpha-carboxy-4beta-methyl-5alpha-cholesta-8,24-dien-3beta-ol + H2O + NADP+ in the cytosol. Methylsterol Monooxygenase (EC 1.14.13.72), encoded by faxdc2.
- 4alpha-carboxy-4beta-methyl-5alpha-cholesta-8,24-dien-3beta-ol + NADP+ => 3-keto-4-methylzymosterol + CO2 + H+ + NADPH in the cytosol. 3Beta-Hydroxysteroid-4Alpha-Carboxylate 3-Dehydrogenase (Decarboxylating) (EC 1.1.1.170), encoded by LOC112221226 or ndnl2 or LOC121843460. PMID 10369263, 11969204, 12837764, 14506130, 7946524.
- 3-keto-4-methylzymosterol + 3 H+ + NADP+ <=> 4alpha-methylzymosterol + NADPH in the cytosol. 3Beta-Hydroxysteroid 3-Dehydrogenase (EC 1.1.1.270), encoded by ENSOTSG00005004487 or ENSOTSG00005033115 or ENSOTSG00005042854. PMID 11969204, 10544267, 12732193, 12829805.
- 4alpha-methylzymosterol + H+ + NADPH + O2 => 4alpha-hydroxymethyl-5alpha-cholesta-8,24-dien-3beta-ol + H2O + NADP+ in the cytosol. Methylsterol Monooxygenase (EC 1.14.13.72), encoded by faxdc2.
- 4alpha-hydroxymethyl-5alpha-cholesta-8,24-dien-3beta-ol + H+ + NADPH + O2 => 4alpha-formyl-5alpha-cholesta-8,24-dien-3beta-ol + 2 H2O + NADP+ in the cytosol. Methylsterol Monooxygenase (EC 1.14.13.72), encoded by faxdc2.
- 4alpha-formyl-5alpha-cholesta-8,24-dien-3beta-ol + H+ + NADPH + O2 => 4alpha-carboxy-5alpha-cholesta-8,24-dien-3beta-ol + H2O + NADP+ in the cytosol. Methylsterol Monooxygenase (EC 1.14.13.72), encoded by faxdc2.
- 4alpha-carboxy-5alpha-cholesta-8,24-dien-3beta-ol + NADP+ => 5alpha-cholesta-8,24-dien-3-one + CO2 + H+ + NADPH in the cytosol. 3Beta-Hydroxysteroid-4Alpha-Carboxylate 3-Dehydrogenase (Decarboxylating) (EC 1.1.1.170), encoded by LOC112221226 or LOC121843460. PMID 14506130.
- 5alpha-cholesta-8,24-dien-3-one + H+ + NADPH => NADP+ + zymosterol in the cytosol. 3Beta-Hydroxysteroid 3-Dehydrogenase (EC 1.1.1.270), encoded by ENSOTSG00005004487 or ENSOTSG00005033115 or ENSOTSG00005042854. PMID 11969204.
- zymosterol => 5alpha-cholesta-7,24-dien-3beta-ol in the cytosol. HMR_1512 (EC 5.3.3.5), encoded by LOC112237066. PMID 10391218, 10391219, 12133002, 2422166, 7946524.
- 5alpha-cholesta-7,24-dien-3beta-ol + H+ + NADPH + O2 => 7-dehydrodesmosterol + 2 H2O + NADP+ in the cytosol. HMR 1516 (EC 1.14.21.6), encoded by sc5d or LOC112253002. PMID 12189593, 12812989, 11969204.
- 7-dehydrodesmosterol + H+ + NADPH => desmosterol + NADP+ in the cytosol. HMR_1519 (EC 1.3.1.21), encoded by LOC112263572 or LOC112249041. PMID 9465114, 15670717, 11111101.
- desmosterol + H+ + NADPH => cholesterol + NADP+ in the cytosol. HMR_1526 (EC 1.3.1.72), encoded by dhcr24 or ENSOTSG00005039286. PMID 11519011, 15670717, 7946524, 9465114.
- 4alpha-carboxy-4beta-methyl-5alpha-cholesta-8,24-dien-3beta-ol + NAD+ => 3-keto-4-methylzymosterol + CO2 + H+ + NADH in the cytosol. HMR_1496 (EC 1.1.1.170), encoded by LOC112221226 or LOC121843460. PMID 14506130, 10369263, 11969204, 12837764, 7946524.